A KEGG organism pathway
Organism: Thermobifida alba (Prokaryotes > Bacteria > Actinomycetota > Thermobifida)
The steps and any description are KEGG's general ones. This genome's genes are matched to them by orthology.
Only part of this genome's gene assignments is listed here.

Reactions:
  Glutathione => Glutathione disulfide. Hydrogen peroxide + 2 Glutathione <=> Glutathione disulfide + 2 H2O (R00274, EC 1.11.1.9). Catalysed by glutathione peroxidase: FOF52_14240.
  Cys-Gly => Glycine + L-Cysteine. Cys-Gly + H2O <=> L-Cysteine + Glycine (R00899, EC 3.4.11.2). Catalysed by aminopeptidase N: pepN (FOF52_11055).
  R-S-Cysteinylglycine => S-Substituted L-cysteine + Glycine. R-S-Cysteinylglycine + H2O <=> S-Substituted L-cysteine + Glycine (R04951, EC 3.4.11.2). Catalysed by aminopeptidase N: pepN.
  NADP+ => NADPH. 6-Phospho-D-gluconate + NADP+ <=> D-Ribulose 5-phosphate + CO2 + NADPH + H+ (R01528, EC 1.1.1.44). Catalysed by 6-phosphogluconate dehydrogenase: gnd (FOF52_17025).
  NADP+ => NADPH. beta-D-Glucose 6-phosphate + NADP+ <=> D-Glucono-1,5-lactone 6-phosphate + NADPH + H+ (R02736, EC 1.1.1.363, 1.1.1.49). Catalysed by glucose-6-phosphate 1-dehydrogenase: FOF52_09800.
  Putrescine => Spermidine. S-Adenosylmethioninamine + Putrescine <=> 5'-Methylthioadenosine + Spermidine (R01920, EC 2.5.1.16). Catalysed by spermidine synthase: FOF52_11225.
  Cadaverine => Aminopropylcadaverine. S-Adenosylmethioninamine + Cadaverine <=> 5'-Methylthioadenosine + Aminopropylcadaverine (R08359, EC 2.5.1.16). Catalysed by spermidine synthase: FOF52_11225.

The pathway described above: Glutathione metabolism - Thermobifida alba
KEGG pathway talx00480
Class: Metabolism > Metabolism of other amino acids
